Regulon: Sobic.008G136100 targets (part 1 of 3)
Species: Sorghum bicolor
Database: PlantRegMap
Method: promoter scan with the factor's binding motif, no further support

Genes with the motif in their promoter (4418):
Sobic.001G000200, Sobic.001G002650, Sobic.001G002700, Sobic.001G002800, Sobic.001G003400, Sobic.001G005200, Sobic.001G006201, Sobic.001G008000, Sobic.001G008300, Sobic.001G008500, Sobic.001G009400, Sobic.001G009600, Sobic.001G009900, Sobic.001G010600, Sobic.001G010800, Sobic.001G011600, Sobic.001G011800, Sobic.001G012100, Sobic.001G012200, Sobic.001G014300, Sobic.001G014500, Sobic.001G016500, Sobic.001G016700, Sobic.001G016800, Sobic.001G017300,
Sobic.001G017400, Sobic.001G020800, Sobic.001G021800, Sobic.001G022000, Sobic.001G022100, Sobic.001G023500, Sobic.001G024500, Sobic.001G024800, Sobic.001G025000, Sobic.001G025400, Sobic.001G025600, Sobic.001G025900, Sobic.001G027600, Sobic.001G028100, Sobic.001G028500, Sobic.001G028600, Sobic.001G029200, Sobic.001G029300, Sobic.001G029500, Sobic.001G029900, Sobic.001G031400, Sobic.001G031600, Sobic.001G032000, Sobic.001G032300, Sobic.001G033300,
Sobic.001G034700, Sobic.001G035800, Sobic.001G036700, Sobic.001G037033, Sobic.001G037200, Sobic.001G038450, Sobic.001G039000, Sobic.001G039300, Sobic.001G039400, Sobic.001G041500, Sobic.001G042400, Sobic.001G042800, Sobic.001G043800, Sobic.001G044000, Sobic.001G045800, Sobic.001G046700, Sobic.001G049200, Sobic.001G049300, Sobic.001G049500, Sobic.001G050650, Sobic.001G050800, Sobic.001G051700, Sobic.001G052000, Sobic.001G052100, Sobic.001G053200,
Sobic.001G054500, Sobic.001G055400, Sobic.001G056700, Sobic.001G056900, Sobic.001G057100, Sobic.001G059800, Sobic.001G060401, Sobic.001G060500, Sobic.001G061200, Sobic.001G062600, Sobic.001G063200, Sobic.001G063400, Sobic.001G067200, Sobic.001G067700, Sobic.001G067850, Sobic.001G067900, Sobic.001G068000, Sobic.001G068400, Sobic.001G069200, Sobic.001G069900, Sobic.001G071600, Sobic.001G071700, Sobic.001G072300, Sobic.001G072400, Sobic.001G073900,
Sobic.001G076100, Sobic.001G078200, Sobic.001G080000, Sobic.001G083100, Sobic.001G084000, Sobic.001G084700, Sobic.001G085300, Sobic.001G085500, Sobic.001G086500, Sobic.001G087600, Sobic.001G088400, Sobic.001G088450, Sobic.001G089600, Sobic.001G090200, Sobic.001G090300, Sobic.001G090400, Sobic.001G091400, Sobic.001G091900, Sobic.001G094000, Sobic.001G094300, Sobic.001G094900, Sobic.001G095300, Sobic.001G095566, Sobic.001G097100, Sobic.001G101100,
Sobic.001G101300, Sobic.001G103400, Sobic.001G103900, Sobic.001G104000, Sobic.001G105600, Sobic.001G105700, Sobic.001G105900, Sobic.001G106800, Sobic.001G106900, Sobic.001G107001, Sobic.001G107300, Sobic.001G107500, Sobic.001G108600, Sobic.001G108900, Sobic.001G110150, Sobic.001G111150, Sobic.001G112350, Sobic.001G112400, Sobic.001G112500, Sobic.001G114500, Sobic.001G114700, Sobic.001G116700, Sobic.001G118700, Sobic.001G119500, Sobic.001G119600,
Sobic.001G120300, Sobic.001G120500, Sobic.001G120600, Sobic.001G121000, Sobic.001G121200, Sobic.001G121500, Sobic.001G122700, Sobic.001G123500, Sobic.001G123600, Sobic.001G125800, Sobic.001G127100, Sobic.001G127200, Sobic.001G127800, Sobic.001G128200, Sobic.001G128500, Sobic.001G129750, Sobic.001G130100, Sobic.001G130400, Sobic.001G131700, Sobic.001G132500, Sobic.001G132600, Sobic.001G133300, Sobic.001G134200, Sobic.001G135100, Sobic.001G136300,
Sobic.001G136500, Sobic.001G136800, Sobic.001G137400, Sobic.001G138100, Sobic.001G138300, Sobic.001G138400, Sobic.001G139001, Sobic.001G139100, Sobic.001G140900, Sobic.001G141100, Sobic.001G141366, Sobic.001G142200, Sobic.001G142501, Sobic.001G143300, Sobic.001G144150, Sobic.001G145000, Sobic.001G145500, Sobic.001G145550, Sobic.001G145900, Sobic.001G146200, Sobic.001G147000, Sobic.001G148200, Sobic.001G149600, Sobic.001G152150, Sobic.001G152280,
Sobic.001G152901, Sobic.001G153000, Sobic.001G153200, Sobic.001G153900, Sobic.001G154100, Sobic.001G154500, Sobic.001G155700, Sobic.001G157200, Sobic.001G157400, Sobic.001G157500, Sobic.001G157600, Sobic.001G158000, Sobic.001G158100, Sobic.001G159250, Sobic.001G159300, Sobic.001G159600, Sobic.001G160700, Sobic.001G160900, Sobic.001G161000, Sobic.001G161200, Sobic.001G161601, Sobic.001G161800, Sobic.001G163500, Sobic.001G163900, Sobic.001G166600,
Sobic.001G167701, Sobic.001G168100, Sobic.001G169000, Sobic.001G169300, Sobic.001G170600, Sobic.001G172200, Sobic.001G173800, Sobic.001G173900, Sobic.001G174150, Sobic.001G174600, Sobic.001G174700, Sobic.001G174800, Sobic.001G175600, Sobic.001G175800, Sobic.001G176200, Sobic.001G177500, Sobic.001G178100, Sobic.001G178200, Sobic.001G178300, Sobic.001G178800, Sobic.001G179200, Sobic.001G179400, Sobic.001G179560, Sobic.001G179680, Sobic.001G179900,
Sobic.001G181100, Sobic.001G181900, Sobic.001G182900, Sobic.001G183401, Sobic.001G183633, Sobic.001G184800, Sobic.001G185300, Sobic.001G186100, Sobic.001G186300, Sobic.001G187000, Sobic.001G187700, Sobic.001G187800, Sobic.001G192300, Sobic.001G192700, Sobic.001G193200, Sobic.001G194300, Sobic.001G194500, Sobic.001G195200, Sobic.001G195700, Sobic.001G196100, Sobic.001G196700, Sobic.001G196900, Sobic.001G196950, Sobic.001G197050, Sobic.001G197200,
Sobic.001G197500, Sobic.001G197901, Sobic.001G198200, Sobic.001G198400, Sobic.001G198500, Sobic.001G199100, Sobic.001G199566, Sobic.001G200200, Sobic.001G200400, Sobic.001G201100, Sobic.001G201500, Sobic.001G201900, Sobic.001G201966, Sobic.001G202700, Sobic.001G203000, Sobic.001G204300, Sobic.001G209000, Sobic.001G210101, Sobic.001G210200, Sobic.001G210700, Sobic.001G210800, Sobic.001G212800, Sobic.001G212900, Sobic.001G213300, Sobic.001G214200,
Sobic.001G214900, Sobic.001G215300, Sobic.001G215400, Sobic.001G216100, Sobic.001G217700, Sobic.001G218800, Sobic.001G221200, Sobic.001G221750, Sobic.001G222200, Sobic.001G222500, Sobic.001G222550, Sobic.001G222700, Sobic.001G223000, Sobic.001G223200, Sobic.001G224200, Sobic.001G225100, Sobic.001G225900, Sobic.001G226100, Sobic.001G227000, Sobic.001G227700, Sobic.001G228100, Sobic.001G228300, Sobic.001G229200, Sobic.001G230050, Sobic.001G230500,
Sobic.001G231000, Sobic.001G231900, Sobic.001G232600, Sobic.001G233100, Sobic.001G235100, Sobic.001G237300, Sobic.001G237500, Sobic.001G237700, Sobic.001G242600, Sobic.001G243100, Sobic.001G245400, Sobic.001G246001, Sobic.001G246600, Sobic.001G246650, Sobic.001G247000, Sobic.001G247600, Sobic.001G248900, Sobic.001G250000, Sobic.001G252200, Sobic.001G252500, Sobic.001G252800, Sobic.001G253200, Sobic.001G253501, Sobic.001G254200, Sobic.001G254400,
Sobic.001G256300, Sobic.001G256400, Sobic.001G257600, Sobic.001G257700, Sobic.001G259100, Sobic.001G259500, Sobic.001G259800, Sobic.001G260300, Sobic.001G261408, Sobic.001G261412, Sobic.001G261432, Sobic.001G261505, Sobic.001G261537, Sobic.001G261581, Sobic.001G261600, Sobic.001G261800, Sobic.001G262000, Sobic.001G262200, Sobic.001G262301, Sobic.001G264400, Sobic.001G265400, Sobic.001G265600, Sobic.001G265800, Sobic.001G267000, Sobic.001G267100,
Sobic.001G268550, Sobic.001G270301, Sobic.001G270400, Sobic.001G271200, Sobic.001G271500, Sobic.001G271900, Sobic.001G272000, Sobic.001G274200, Sobic.001G274700, Sobic.001G275300, Sobic.001G276100, Sobic.001G276700, Sobic.001G277900, Sobic.001G278400, Sobic.001G278650, Sobic.001G278700, Sobic.001G280000, Sobic.001G281100, Sobic.001G281201, Sobic.001G282000, Sobic.001G282100, Sobic.001G282300, Sobic.001G282500, Sobic.001G284425, Sobic.001G285500,
Sobic.001G286100, Sobic.001G286600, Sobic.001G287600, Sobic.001G289500, Sobic.001G289700, Sobic.001G290000, Sobic.001G290500, Sobic.001G290900, Sobic.001G291400, Sobic.001G291500, Sobic.001G292400, Sobic.001G292900, Sobic.001G293550, Sobic.001G294600, Sobic.001G295600, Sobic.001G295900, Sobic.001G297400, Sobic.001G297600, Sobic.001G297900, Sobic.001G298100, Sobic.001G299600, Sobic.001G300750, Sobic.001G302400, Sobic.001G303675, Sobic.001G305200,
Sobic.001G305550, Sobic.001G305600, Sobic.001G305700, Sobic.001G305900, Sobic.001G307800, Sobic.001G308450, Sobic.001G308700, Sobic.001G309100, Sobic.001G310166, Sobic.001G311000, Sobic.001G311100, Sobic.001G311400, Sobic.001G312350, Sobic.001G315100, Sobic.001G316400, Sobic.001G317000, Sobic.001G317950, Sobic.001G318200, Sobic.001G318500, Sobic.001G319400, Sobic.001G319650, Sobic.001G320400, Sobic.001G320900, Sobic.001G321600, Sobic.001G322200,
Sobic.001G322900, Sobic.001G323400, Sobic.001G323500, Sobic.001G323701, Sobic.001G323900, Sobic.001G324600, Sobic.001G325100, Sobic.001G325850, Sobic.001G327100, Sobic.001G327700, Sobic.001G327800, Sobic.001G328000, Sobic.001G328900, Sobic.001G329901, Sobic.001G331000, Sobic.001G331650, Sobic.001G332300, Sobic.001G333100, Sobic.001G334200, Sobic.001G335000, Sobic.001G335500, Sobic.001G335700, Sobic.001G337300, Sobic.001G337800, Sobic.001G338400,
Sobic.001G339000, Sobic.001G339801, Sobic.001G341500, Sobic.001G341600, Sobic.001G342400, Sobic.001G343000, Sobic.001G343100, Sobic.001G344600, Sobic.001G344700, Sobic.001G345700, Sobic.001G345900, Sobic.001G346000, Sobic.001G346300, Sobic.001G346800, Sobic.001G347300, Sobic.001G348100, Sobic.001G348500, Sobic.001G349400, Sobic.001G350900, Sobic.001G351500, Sobic.001G352100, Sobic.001G352666, Sobic.001G352700, Sobic.001G353600, Sobic.001G355400,
Sobic.001G355600, Sobic.001G356400, Sobic.001G357600, Sobic.001G358600, Sobic.001G359601, Sobic.001G359800, Sobic.001G360900, Sobic.001G361300, Sobic.001G363500, Sobic.001G365800, Sobic.001G366200, Sobic.001G368600, Sobic.001G368700, Sobic.001G368900, Sobic.001G369000, Sobic.001G370100, Sobic.001G370300, Sobic.001G370400, Sobic.001G371200, Sobic.001G371750, Sobic.001G373200, Sobic.001G376150, Sobic.001G376501, Sobic.001G376600, Sobic.001G376700,
Sobic.001G377100, Sobic.001G378200, Sobic.001G379100, Sobic.001G380100, Sobic.001G380600, Sobic.001G381000, Sobic.001G381250, Sobic.001G382000, Sobic.001G382500, Sobic.001G384000, Sobic.001G384200, Sobic.001G386600, Sobic.001G387900, Sobic.001G388700, Sobic.001G390800, Sobic.001G391300, Sobic.001G392600, Sobic.001G394400, Sobic.001G394532, Sobic.001G395100, Sobic.001G396900, Sobic.001G397000, Sobic.001G397800, Sobic.001G398150, Sobic.001G398800,
Sobic.001G399800, Sobic.001G400500, Sobic.001G402500, Sobic.001G403350, Sobic.001G406500, Sobic.001G406600, Sobic.001G407100, Sobic.001G408100, Sobic.001G408200, Sobic.001G409100, Sobic.001G411300, Sobic.001G412200, Sobic.001G412500, Sobic.001G414650, Sobic.001G414900, Sobic.001G416600, Sobic.001G416700, Sobic.001G416900, Sobic.001G417000, Sobic.001G417500, Sobic.001G418200, Sobic.001G419400, Sobic.001G420100, Sobic.001G420150, Sobic.001G421400,
Sobic.001G423000, Sobic.001G423300, Sobic.001G424300, Sobic.001G424600, Sobic.001G425000, Sobic.001G426800, Sobic.001G427500, Sobic.001G430200, Sobic.001G430300, Sobic.001G431100, Sobic.001G431900, Sobic.001G432900, Sobic.001G433100, Sobic.001G433200, Sobic.001G433800, Sobic.001G434000, Sobic.001G434400, Sobic.001G435900, Sobic.001G436800, Sobic.001G437200, Sobic.001G440000, Sobic.001G440300, Sobic.001G441200, Sobic.001G441300, Sobic.001G441400,
Sobic.001G441500, Sobic.001G442600, Sobic.001G442800, Sobic.001G442900, Sobic.001G443000, Sobic.001G445100, Sobic.001G445500, Sobic.001G446000, Sobic.001G446100, Sobic.001G447300, Sobic.001G448400, Sobic.001G448750, Sobic.001G450500, Sobic.001G451500, Sobic.001G452100, Sobic.001G453700, Sobic.001G454700, Sobic.001G454900, Sobic.001G455800, Sobic.001G456200, Sobic.001G456900, Sobic.001G457433, Sobic.001G457933, Sobic.001G459600, Sobic.001G460000,
Sobic.001G461200, Sobic.001G461700, Sobic.001G463700, Sobic.001G464000, Sobic.001G464500, Sobic.001G465100, Sobic.001G465400, Sobic.001G466800, Sobic.001G466900, Sobic.001G469150, Sobic.001G470200, Sobic.001G471000, Sobic.001G471200, Sobic.001G471400, Sobic.001G472050, Sobic.001G472732, Sobic.001G473000, Sobic.001G473100, Sobic.001G473400, Sobic.001G474500, Sobic.001G474900, Sobic.001G475200, Sobic.001G475900, Sobic.001G475950, Sobic.001G477300,
Sobic.001G477350, Sobic.001G477400, Sobic.001G477600, Sobic.001G477700, Sobic.001G477800, Sobic.001G478600, Sobic.001G481000, Sobic.001G481600, Sobic.001G481800, Sobic.001G481850, Sobic.001G481900, Sobic.001G482200, Sobic.001G482900, Sobic.001G484400, Sobic.001G484500, Sobic.001G484800, Sobic.001G485800, Sobic.001G485901, Sobic.001G486400, Sobic.001G487000, Sobic.001G489225, Sobic.001G494400, Sobic.001G494950, Sobic.001G495132, Sobic.001G495180,
Sobic.001G497200, Sobic.001G497900, Sobic.001G498200, Sobic.001G498400, Sobic.001G498800, Sobic.001G499000, Sobic.001G500400, Sobic.001G500600, Sobic.001G501200, Sobic.001G501400, Sobic.001G503200, Sobic.001G503300, Sobic.001G504600, Sobic.001G504900, Sobic.001G505200, Sobic.001G505400, Sobic.001G505900, Sobic.001G506033, Sobic.001G507700, Sobic.001G507933, Sobic.001G508700, Sobic.001G509800, Sobic.001G510600, Sobic.001G510700, Sobic.001G510800,
Sobic.001G511900, Sobic.001G512300, Sobic.001G512633, Sobic.001G512700, Sobic.001G513000, Sobic.001G513650, Sobic.001G514300, Sobic.001G516400, Sobic.001G518000, Sobic.001G519400, Sobic.001G519800, Sobic.001G522600, Sobic.001G523150, Sobic.001G523400, Sobic.001G524100, Sobic.001G525400, Sobic.001G526600, Sobic.001G527200, Sobic.001G527300, Sobic.001G527900, Sobic.001G528000, Sobic.001G528350, Sobic.001G528900, Sobic.001G529000, Sobic.001G530201,
Sobic.001G530900, Sobic.001G531600, Sobic.001G533600, Sobic.001G537500, Sobic.001G538000, Sobic.001G538100, Sobic.001G540000, Sobic.001G542150, Sobic.001G543000, Sobic.001G544500, Sobic.002G000300, Sobic.002G000500, Sobic.002G001000, Sobic.002G003000, Sobic.002G004000, Sobic.002G004500, Sobic.002G004600, Sobic.002G004700, Sobic.002G004800, Sobic.002G005300, Sobic.002G005600, Sobic.002G006001, Sobic.002G006200, Sobic.002G006900, Sobic.002G007250,
Sobic.002G007300, Sobic.002G009100, Sobic.002G009300, Sobic.002G009500, Sobic.002G009800, Sobic.002G010100, Sobic.002G010300, Sobic.002G011300, Sobic.002G012000, Sobic.002G012300, Sobic.002G012500, Sobic.002G013800, Sobic.002G014500, Sobic.002G014700, Sobic.002G016200, Sobic.002G016250, Sobic.002G017800, Sobic.002G017900, Sobic.002G019200, Sobic.002G019900, Sobic.002G020900, Sobic.002G021132, Sobic.002G021500, Sobic.002G022600, Sobic.002G023500,
Sobic.002G023900, Sobic.002G024650, Sobic.002G026000, Sobic.002G027600, Sobic.002G027901, Sobic.002G028100, Sobic.002G028632, Sobic.002G028700, Sobic.002G030900, Sobic.002G031200, Sobic.002G033300, Sobic.002G033400, Sobic.002G033550, Sobic.002G034100, Sobic.002G034600, Sobic.002G035100, Sobic.002G035700, Sobic.002G035733, Sobic.002G035800, Sobic.002G035900, Sobic.002G036150, Sobic.002G036300, Sobic.002G036400, Sobic.002G037600, Sobic.002G038200,
Sobic.002G039800, Sobic.002G040700, Sobic.002G041366, Sobic.002G041400, Sobic.002G042500, Sobic.002G042800, Sobic.002G043400, Sobic.002G043800, Sobic.002G046100, Sobic.002G047000, Sobic.002G047100, Sobic.002G047366, Sobic.002G047600, Sobic.002G047800, Sobic.002G047900, Sobic.002G049200, Sobic.002G049900, Sobic.002G050200, Sobic.002G050400, Sobic.002G050700, Sobic.002G051200, Sobic.002G051500, Sobic.002G051800, Sobic.002G054600, Sobic.002G056000,
Sobic.002G056200, Sobic.002G056500, Sobic.002G057400, Sobic.002G057700, Sobic.002G058600, Sobic.002G058700, Sobic.002G061400, Sobic.002G062000, Sobic.002G062600, Sobic.002G063000, Sobic.002G063600, Sobic.002G064900, Sobic.002G066000, Sobic.002G066600, Sobic.002G067600, Sobic.002G068500, Sobic.002G070100, Sobic.002G070700, Sobic.002G070901, Sobic.002G071400, Sobic.002G072400, Sobic.002G073250, Sobic.002G073350, Sobic.002G073800, Sobic.002G074400,
Sobic.002G076450, Sobic.002G077100, Sobic.002G078400, Sobic.002G079000, Sobic.002G079100, Sobic.002G079801, Sobic.002G080150, Sobic.002G080200, Sobic.002G081400, Sobic.002G081500, Sobic.002G081800, Sobic.002G081900, Sobic.002G082500, Sobic.002G082600, Sobic.002G083800, Sobic.002G084500, Sobic.002G085000, Sobic.002G085900, Sobic.002G086500, Sobic.002G089600, Sobic.002G090900, Sobic.002G091100, Sobic.002G091500, Sobic.002G091800, Sobic.002G093900,
Sobic.002G094400, Sobic.002G094600, Sobic.002G098450, Sobic.002G099000, Sobic.002G099800, Sobic.002G101600, Sobic.002G102200, Sobic.002G103600, Sobic.002G104700, Sobic.002G105200, Sobic.002G105501, Sobic.002G105800, Sobic.002G106000, Sobic.002G106900, Sobic.002G107466, Sobic.002G107800, Sobic.002G108100, Sobic.002G108200, Sobic.002G109200, Sobic.002G109500, Sobic.002G110600, Sobic.002G112400, Sobic.002G112850, Sobic.002G113000, Sobic.002G113033,
Sobic.002G114800, Sobic.002G115050, Sobic.002G116300, Sobic.002G119400, Sobic.002G119500, Sobic.002G119700, Sobic.002G120100, Sobic.002G120400, Sobic.002G121201, Sobic.002G121300, Sobic.002G121701, Sobic.002G122100, Sobic.002G122200, Sobic.002G122600, Sobic.002G122900, Sobic.002G123600, Sobic.002G125000, Sobic.002G125200, Sobic.002G125500, Sobic.002G127800, Sobic.002G130000, Sobic.002G131400, Sobic.002G134001, Sobic.002G134300, Sobic.002G135300,
Sobic.002G136100, Sobic.002G137000, Sobic.002G137800, Sobic.002G141000, Sobic.002G141200, Sobic.002G142400, Sobic.002G142600, Sobic.002G142900, Sobic.002G142950, Sobic.002G143766, Sobic.002G143832, Sobic.002G143900, Sobic.002G145000, Sobic.002G145101, Sobic.002G145400, Sobic.002G147400, Sobic.002G147466, Sobic.002G149000, Sobic.002G149200, Sobic.002G150400, Sobic.002G150766, Sobic.002G151600, Sobic.002G151800, Sobic.002G152400, Sobic.002G152900,
Sobic.002G153200, Sobic.002G154100, Sobic.002G156601, Sobic.002G157000, Sobic.002G157950, Sobic.002G158000, Sobic.002G158500, Sobic.002G158600, Sobic.002G159300, Sobic.002G160300, Sobic.002G161000, Sobic.002G161100, Sobic.002G161200, Sobic.002G161900, Sobic.002G163301, Sobic.002G165140, Sobic.002G165800, Sobic.002G167100, Sobic.002G167200, Sobic.002G167300, Sobic.002G168000, Sobic.002G168150, Sobic.002G168300, Sobic.002G170666, Sobic.002G170780,
Sobic.002G170820, Sobic.002G173700, Sobic.002G175400, Sobic.002G175500, Sobic.002G176450, Sobic.002G176900, Sobic.002G178900, Sobic.002G179300, Sobic.002G179800, Sobic.002G180600, Sobic.002G180900, Sobic.002G181000, Sobic.002G181066, Sobic.002G181400, Sobic.002G182000, Sobic.002G182400, Sobic.002G183000, Sobic.002G183750, Sobic.002G183800, Sobic.002G184400, Sobic.002G186500, Sobic.002G187100, Sobic.002G187801, Sobic.002G188300, Sobic.002G189350,
Sobic.002G189600, Sobic.002G189800, Sobic.002G193800, Sobic.002G194800, Sobic.002G195900, Sobic.002G197000, Sobic.002G197200, Sobic.002G198000, Sobic.002G198300, Sobic.002G199500, Sobic.002G200000, Sobic.002G201400, Sobic.002G201600, Sobic.002G203600, Sobic.002G204050, Sobic.002G204200, Sobic.002G206000, Sobic.002G207700, Sobic.002G208200, Sobic.002G208400, Sobic.002G209900, Sobic.002G213800, Sobic.002G213900, Sobic.002G214600, Sobic.002G214900,
Sobic.002G216700, Sobic.002G217133, Sobic.002G217500, Sobic.002G218100, Sobic.002G218800, Sobic.002G219300, Sobic.002G219500, Sobic.002G219900, Sobic.002G220300, Sobic.002G221000, Sobic.002G222400, Sobic.002G223200, Sobic.002G224500, Sobic.002G226400, Sobic.002G226900, Sobic.002G228800, Sobic.002G230500, Sobic.002G231500, Sobic.002G233200, Sobic.002G233500, Sobic.002G233600, Sobic.002G233800, Sobic.002G235700, Sobic.002G238000, Sobic.002G238300,
Sobic.002G238800, Sobic.002G240000, Sobic.002G240100, Sobic.002G240200, Sobic.002G241400, Sobic.002G241500, Sobic.002G242600, Sobic.002G244200, Sobic.002G245000, Sobic.002G246200, Sobic.002G246400, Sobic.002G246500, Sobic.002G246700, Sobic.002G246800, Sobic.002G246900, Sobic.002G247200, Sobic.002G247500, Sobic.002G248001, Sobic.002G248100, Sobic.002G248201, Sobic.002G248400, Sobic.002G248700, Sobic.002G249101, Sobic.002G249500, Sobic.002G249700,
Sobic.002G250300, Sobic.002G250550, Sobic.002G251700, Sobic.002G253100, Sobic.002G255400, Sobic.002G255500, Sobic.002G255600, Sobic.002G255901, Sobic.002G256200, Sobic.002G256300, Sobic.002G256700, Sobic.002G256800, Sobic.002G256900, Sobic.002G257001, Sobic.002G257100, Sobic.002G258800, Sobic.002G260200, Sobic.002G260600, Sobic.002G263800, Sobic.002G264300, Sobic.002G264900, Sobic.002G265133, Sobic.002G265500, Sobic.002G266300, Sobic.002G267400,
Sobic.002G268500, Sobic.002G269300, Sobic.002G270300, Sobic.002G272000, Sobic.002G273100, Sobic.002G273200, Sobic.002G274600, Sobic.002G274900, Sobic.002G275000, Sobic.002G276700, Sobic.002G276800, Sobic.002G277200, Sobic.002G277432, Sobic.002G278600, Sobic.002G279700, Sobic.002G282400, Sobic.002G282600, Sobic.002G283100, Sobic.002G283800, Sobic.002G284100, Sobic.002G287300, Sobic.002G288100, Sobic.002G289500, Sobic.002G289900, Sobic.002G290000,
Sobic.002G290100, Sobic.002G292700, Sobic.002G292900, Sobic.002G295700, Sobic.002G295900, Sobic.002G296100, Sobic.002G297800, Sobic.002G297900, Sobic.002G298100, Sobic.002G299200, Sobic.002G299900, Sobic.002G300000, Sobic.002G300850, Sobic.002G301000, Sobic.002G303100, Sobic.002G306400, Sobic.002G307400, Sobic.002G308800, Sobic.002G308900, Sobic.002G309200, Sobic.002G309600, Sobic.002G313500, Sobic.002G313800, Sobic.002G313900, Sobic.002G314900,
Sobic.002G315200, Sobic.002G315700, Sobic.002G316000, Sobic.002G317700, Sobic.002G318700, Sobic.002G318900, Sobic.002G319600, Sobic.002G320700, Sobic.002G321400, Sobic.002G322400, Sobic.002G322600, Sobic.002G322700, Sobic.002G324100, Sobic.002G325000, Sobic.002G328100, Sobic.002G329700, Sobic.002G330100, Sobic.002G330400, Sobic.002G330600, Sobic.002G331100, Sobic.002G331600, Sobic.002G332100, Sobic.002G333400, Sobic.002G334700, Sobic.002G334800,
Sobic.002G335100, Sobic.002G336100, Sobic.002G336900, Sobic.002G338400, Sobic.002G339200, Sobic.002G339600, Sobic.002G340000, Sobic.002G340100, Sobic.002G341600, Sobic.002G343000, Sobic.002G344600, Sobic.002G346600, Sobic.002G346700, Sobic.002G347100, Sobic.002G347200, Sobic.002G347700, Sobic.002G350400, Sobic.002G351600, Sobic.002G351700, Sobic.002G354100, Sobic.002G354200, Sobic.002G355300, Sobic.002G355800, Sobic.002G356000, Sobic.002G356400,
Sobic.002G357000, Sobic.002G357100, Sobic.002G357300, Sobic.002G357950, Sobic.002G358400, Sobic.002G358500, Sobic.002G361400, Sobic.002G361600, Sobic.002G361700, Sobic.002G361900, Sobic.002G362100, Sobic.002G362700, Sobic.002G362800, Sobic.002G362900, Sobic.002G363100, Sobic.002G363800, Sobic.002G364301, Sobic.002G368800, Sobic.002G369000, Sobic.002G369500, Sobic.002G370500, Sobic.002G370700, Sobic.002G370900, Sobic.002G372900, Sobic.002G373900,
Sobic.002G375900, Sobic.002G376600, Sobic.002G377200, Sobic.002G378600, Sobic.002G379700, Sobic.002G379750, Sobic.002G379800, Sobic.002G380800, Sobic.002G381100, Sobic.002G381900, Sobic.002G382001, Sobic.002G383050, Sobic.002G385400, Sobic.002G386300, Sobic.002G386500, Sobic.002G387200, Sobic.002G387800, Sobic.002G388100, Sobic.002G388500, Sobic.002G389600, Sobic.002G391400, Sobic.002G392500, Sobic.002G392800, Sobic.002G393000, Sobic.002G393900,
Sobic.002G394800, Sobic.002G395100, Sobic.002G396400, Sobic.002G398901, Sobic.002G399800, Sobic.002G400000, Sobic.002G400101, Sobic.002G401100, Sobic.002G402100, Sobic.002G402600, Sobic.002G403833, Sobic.002G404300, Sobic.002G404900, Sobic.002G405500, Sobic.002G405750, Sobic.002G408100, Sobic.002G409100, Sobic.002G409800, Sobic.002G410600, Sobic.002G411400, Sobic.002G413300, Sobic.002G413400, Sobic.002G414400, Sobic.002G415300, Sobic.002G415400,
Sobic.002G416100, Sobic.002G416250, Sobic.002G416500, Sobic.002G417500, Sobic.002G417600, Sobic.002G418200, Sobic.002G419550, Sobic.002G419800, Sobic.002G420000, Sobic.002G421000, Sobic.002G421800, Sobic.002G422000, Sobic.002G422100, Sobic.002G422400, Sobic.002G422500, Sobic.002G423700, Sobic.002G423800, Sobic.002G424800, Sobic.002G425700, Sobic.002G425900, Sobic.002G426900, Sobic.002G427100, Sobic.002G428400, Sobic.002G429800, Sobic.002G430100,
Sobic.002G430800, Sobic.002G431200, Sobic.002G431400, Sobic.003G000150, Sobic.003G000800, Sobic.003G001200, Sobic.003G002400, Sobic.003G003450, Sobic.003G004300, Sobic.003G005000, Sobic.003G005200, Sobic.003G005400, Sobic.003G005500, Sobic.003G006000, Sobic.003G006400, Sobic.003G007300, Sobic.003G007400, Sobic.003G012500, Sobic.003G012700, Sobic.003G013700, Sobic.003G014500, Sobic.003G014900, Sobic.003G016700, Sobic.003G017400, Sobic.003G018400,
Sobic.003G019700, Sobic.003G019800, Sobic.003G020000, Sobic.003G020100, Sobic.003G020200, Sobic.003G020500, Sobic.003G020600, Sobic.003G020900, Sobic.003G021600, Sobic.003G023400, Sobic.003G024100, Sobic.003G025300, Sobic.003G025800, Sobic.003G026900, Sobic.003G027100, Sobic.003G029350, Sobic.003G029700, Sobic.003G030700, Sobic.003G033000, Sobic.003G033400, Sobic.003G034300, Sobic.003G035332, Sobic.003G037000, Sobic.003G039900, Sobic.003G040200,
Sobic.003G040600, Sobic.003G041500, Sobic.003G042200, Sobic.003G042900, Sobic.003G043400, Sobic.003G043650, Sobic.003G043700, Sobic.003G044300, Sobic.003G044800, Sobic.003G045000, Sobic.003G047450, Sobic.003G052200, Sobic.003G052400, Sobic.003G052700, Sobic.003G053700, Sobic.003G056600, Sobic.003G057050, Sobic.003G057366, Sobic.003G058200, Sobic.003G058400, Sobic.003G059750, Sobic.003G060500, Sobic.003G060900, Sobic.003G061000, Sobic.003G061400,
Sobic.003G062200, Sobic.003G062700, Sobic.003G062900, Sobic.003G064100, Sobic.003G064200, Sobic.003G064500, Sobic.003G064700, Sobic.003G065600, Sobic.003G066700, Sobic.003G069100, Sobic.003G069700, Sobic.003G069750, Sobic.003G069875, Sobic.003G071100, Sobic.003G071700, Sobic.003G072000, Sobic.003G072200, Sobic.003G072801, Sobic.003G073540, Sobic.003G074200, Sobic.003G074300, Sobic.003G074900, Sobic.003G075100, Sobic.003G075200, Sobic.003G076400,
Sobic.003G077100, Sobic.003G079100, Sobic.003G079775, Sobic.003G081000, Sobic.003G082100, Sobic.003G082500, Sobic.003G084000, Sobic.003G084900, Sobic.003G086700, Sobic.003G088100, Sobic.003G088700, Sobic.003G089900, Sobic.003G090200, Sobic.003G090700, Sobic.003G091200, Sobic.003G091500, Sobic.003G091550, Sobic.003G091700, Sobic.003G093300, Sobic.003G094000, Sobic.003G097000, Sobic.003G099300, Sobic.003G099400, Sobic.003G100000, Sobic.003G100600,
Sobic.003G101500, Sobic.003G102200, Sobic.003G102600, Sobic.003G103701, Sobic.003G104000, Sobic.003G105700, Sobic.003G105900, Sobic.003G106000, Sobic.003G106300, Sobic.003G106500, Sobic.003G106800, Sobic.003G107000, Sobic.003G107700, Sobic.003G108700, Sobic.003G109100, Sobic.003G109200, Sobic.003G111000, Sobic.003G111500, Sobic.003G112200, Sobic.003G112800, Sobic.003G114000, Sobic.003G114750, Sobic.003G116300, Sobic.003G116800, Sobic.003G117800,
Sobic.003G118000, Sobic.003G118266, Sobic.003G119600, Sobic.003G120700, Sobic.003G120800, Sobic.003G121800, Sobic.003G122500, Sobic.003G123100, Sobic.003G123200, Sobic.003G124800, Sobic.003G127001, Sobic.003G128850, Sobic.003G129100, Sobic.003G129300, Sobic.003G129700, Sobic.003G130700, Sobic.003G131200, Sobic.003G132100, Sobic.003G132200, Sobic.003G132700, Sobic.003G134000, Sobic.003G135700, Sobic.003G137400, Sobic.003G138500, Sobic.003G140500
